# AC198403.3_FG001 targets (part 1 of 3)

Organism: Zea mays
Source: PlantRegMap
Method: promoter scan with the factor's binding motif, no further support

Genes with the motif in their promoter (4876):
GRMZM2G030347, GRMZM2G310758, GRMZM2G054341, GRMZM2G347995, GRMZM2G321072, GRMZM2G153075, GRMZM2G369469, GRMZM2G032266, GRMZM5G840909, GRMZM2G017752, GRMZM2G338829, AC199355.3_FG004, GRMZM2G087426, AC214051.3_FG003, GRMZM2G052699, GRMZM2G090609, GRMZM2G078946, GRMZM2G032958, GRMZM2G056151, GRMZM2G338735, GRMZM2G080409, GRMZM2G094850, AC197118.3_FG005, GRMZM2G420694, GRMZM2G045844,
GRMZM2G322547, GRMZM5G863645, GRMZM2G450048, GRMZM2G001334, GRMZM2G040702, GRMZM2G124225, GRMZM2G061398, AC186577.3_FG006, GRMZM2G031991, GRMZM2G115825, GRMZM5G870184, GRMZM5G800407, GRMZM2G167865, GRMZM2G130173, GRMZM5G830671, GRMZM2G094077, GRMZM2G326560, GRMZM6G704070, GRMZM2G427031, GRMZM5G861077, GRMZM2G066867, GRMZM2G399604, AC210003.2_FG015, GRMZM2G396451, AC206168.2_FG003,
GRMZM2G585536, GRMZM2G131487, GRMZM2G156824, GRMZM2G148864, GRMZM2G377123, GRMZM2G165383, GRMZM2G164814, GRMZM5G840038, GRMZM5G838147, GRMZM2G360698, GRMZM2G126170, GRMZM5G876112, GRMZM2G162216, GRMZM2G002950, GRMZM2G088293, GRMZM2G017237, GRMZM2G110878, AC212451.4_FG009, GRMZM2G141009, GRMZM5G880803, GRMZM2G148200, GRMZM2G057891, GRMZM2G005990, GRMZM5G859999, GRMZM2G175882,
GRMZM2G373936, GRMZM2G047214, GRMZM2G385619, GRMZM5G872956, GRMZM2G377904, GRMZM5G818232, GRMZM2G006763, GRMZM2G476175, GRMZM2G103841, GRMZM2G396752, AC193625.3_FG008, GRMZM2G102225, GRMZM2G367886, GRMZM2G123140, GRMZM2G481049, GRMZM2G093660, GRMZM2G101859, AC203966.5_FG006, GRMZM2G148180, GRMZM2G085856, GRMZM2G153144, GRMZM2G156486, GRMZM2G575746, GRMZM2G360023, AC230023.2_FG003,
GRMZM2G028870, GRMZM2G023760, GRMZM2G025855, AC203956.3_FG004, GRMZM2G118873, GRMZM2G418689, GRMZM2G005732, GRMZM2G374169, GRMZM2G016997, GRMZM2G328593, AC215811.3_FG003, GRMZM2G070442, GRMZM2G406643, GRMZM2G090719, GRMZM2G074401, GRMZM2G164785, GRMZM2G119975, AC226368.2_FG006, GRMZM5G866027, GRMZM2G047969, GRMZM2G106683, AC213779.3_FG009, GRMZM2G124229, GRMZM2G098079, AC187088.3_FG002,
GRMZM2G102200, GRMZM2G141472, GRMZM2G104847, GRMZM2G043636, GRMZM2G025062, AC201995.4_FG001, GRMZM5G844094, AC196025.3_FG012, GRMZM2G109221, GRMZM2G144275, MIR396b, GRMZM5G877788, GRMZM2G076458, GRMZM2G344276, AC184836.3_FG002, GRMZM2G002830, GRMZM2G178279, GRMZM2G001938, GRMZM2G377589, GRMZM2G140758, GRMZM2G169198, GRMZM2G137820, GRMZM2G136544, GRMZM2G112074, GRMZM2G113089,
GRMZM2G704303, GRMZM6G198866, GRMZM2G075680, GRMZM2G703565, GRMZM5G834205, GRMZM2G011401, GRMZM2G025250, GRMZM2G105770, GRMZM2G456618, GRMZM2G006197, GRMZM2G173067, GRMZM2G300258, AC194272.3_FG003, GRMZM2G060715, GRMZM2G084116, AC233887.1_FG005, GRMZM2G019583, GRMZM5G875735, GRMZM2G436703, GRMZM2G363183, GRMZM2G048733, AC186424.4_FG009, GRMZM2G010149, GRMZM2G175480, GRMZM2G016393,
GRMZM2G161255, GRMZM5G892405, GRMZM2G465169, AC197699.3_FG003, GRMZM2G020738, AC191782.3_FG001, GRMZM2G025048, GRMZM2G070444, GRMZM2G041462, GRMZM2G384731, GRMZM5G868959, GRMZM5G890976, GRMZM2G344606, GRMZM2G041636, GRMZM2G392176, GRMZM2G347027, GRMZM2G350819, AC200099.4_FG006, GRMZM2G389094, GRMZM2G087628, GRMZM2G041544, GRMZM2G014951, GRMZM2G032537, GRMZM2G036206, GRMZM2G064001,
GRMZM2G336694, GRMZM2G008064, GRMZM2G432671, GRMZM2G007695, GRMZM2G300348, GRMZM2G065566, GRMZM2G159246, GRMZM2G412911, GRMZM2G060811, GRMZM2G333274, GRMZM2G475276, GRMZM5G865943, GRMZM2G062587, GRMZM2G410916, GRMZM2G178693, GRMZM2G076257, GRMZM2G342042, GRMZM2G067450, GRMZM2G040871, GRMZM2G447617, GRMZM5G822563, GRMZM5G889218, GRMZM2G180418, GRMZM2G447984, GRMZM2G480607,
GRMZM2G153096, GRMZM2G019819, GRMZM2G053868, GRMZM2G167103, GRMZM2G043338, GRMZM2G450166, GRMZM2G145579, GRMZM2G121704, GRMZM2G434462, AC185593.3_FG003, GRMZM2G178602, GRMZM2G046436, GRMZM2G415751, GRMZM2G113750, GRMZM2G057173, GRMZM2G149940, MIR156e, GRMZM2G070034, GRMZM2G310652, AC211471.3_FG002, GRMZM2G322024, GRMZM2G046885, GRMZM2G701188, GRMZM2G166616, GRMZM5G811408,
GRMZM2G099239, GRMZM2G700262, GRMZM2G096665, GRMZM2G118919, GRMZM2G164185, GRMZM5G813627, GRMZM2G091031, GRMZM2G064212, GRMZM2G095185, GRMZM2G081577, GRMZM2G701689, GRMZM2G444222, GRMZM2G433484, GRMZM2G006620, GRMZM2G159364, GRMZM5G857936, GRMZM2G038152, GRMZM2G403680, GRMZM2G470422, GRMZM2G348855, GRMZM2G172774, GRMZM2G379179, GRMZM2G012044, GRMZM2G065593, GRMZM2G123654,
AC233949.1_FG004, GRMZM2G003033, GRMZM2G371056, GRMZM2G177244, GRMZM2G169553, GRMZM2G410479, AC208539.3_FG002, GRMZM2G353107, GRMZM2G329757, GRMZM2G014770, GRMZM2G413687, GRMZM2G102779, GRMZM2G403667, GRMZM2G117458, GRMZM2G414791, GRMZM2G030823, AC209332.3_FG011, GRMZM2G073150, GRMZM2G045319, GRMZM2G366953, GRMZM2G702426, GRMZM5G829946, GRMZM2G055054, GRMZM2G038001, GRMZM2G081359,
GRMZM2G354519, GRMZM2G341309, GRMZM2G355450, GRMZM2G055334, GRMZM2G702655, GRMZM2G147974, AC226320.1_FG002, GRMZM2G077789, GRMZM2G172686, GRMZM2G351047, GRMZM2G368663, GRMZM5G851215, GRMZM2G034471, GRMZM2G027522, AC187567.4_FG004, GRMZM2G161514, GRMZM2G017634, GRMZM2G402242, GRMZM2G357377, GRMZM2G306258, AC204298.3_FG006, GRMZM2G117796, GRMZM2G305267, GRMZM2G054998, GRMZM2G507533,
GRMZM2G425373, GRMZM2G315812, GRMZM2G019144, GRMZM2G445201, GRMZM2G095611, GRMZM2G570768, GRMZM2G063464, GRMZM2G097989, GRMZM2G093772, GRMZM2G020548, GRMZM2G130002, GRMZM2G161891, GRMZM2G336077, GRMZM2G018607, GRMZM2G033746, GRMZM2G035826, GRMZM2G151425, GRMZM2G156881, GRMZM2G117779, GRMZM2G114182, GRMZM2G018146, GRMZM2G387123, GRMZM2G103214, GRMZM2G163418, GRMZM2G009571,
GRMZM2G305850, AC217560.3_FG001, GRMZM2G095389, GRMZM2G106960, GRMZM5G805008, GRMZM2G022634, GRMZM2G701612, GRMZM2G456487, GRMZM2G405690, GRMZM2G001194, GRMZM2G005232, GRMZM2G364612, GRMZM2G377311, GRMZM2G023239, GRMZM2G149091, GRMZM2G060822, GRMZM2G145556, GRMZM5G857140, GRMZM5G860072, GRMZM2G313737, AC218940.2_FG004, GRMZM6G630632, GRMZM2G408305, GRMZM2G309025, GRMZM2G094781,
GRMZM2G376743, GRMZM2G145816, GRMZM2G041350, GRMZM2G043893, GRMZM2G074805, GRMZM2G039922, GRMZM2G371524, GRMZM2G545802, GRMZM2G020805, GRMZM2G066029, GRMZM2G086964, GRMZM2G048305, GRMZM2G099413, GRMZM2G312239, GRMZM5G835562, GRMZM2G121942, GRMZM2G401501, GRMZM2G089525, GRMZM2G037023, GRMZM2G395094, GRMZM2G029307, GRMZM2G045259, GRMZM2G701799, AC203989.4_FG001, MIR319b,
AC230023.2_FG002, GRMZM2G166212, GRMZM2G337766, AC210949.4_FG003, GRMZM2G430606, GRMZM2G007647, GRMZM2G309899, AC187818.3_FG004, AF466202.2_FG012, GRMZM2G102616, GRMZM2G059088, GRMZM2G094713, GRMZM2G010929, GRMZM2G073308, GRMZM2G301860, GRMZM2G009188, GRMZM2G119383, AC197124.3_FG004, GRMZM2G467943, GRMZM2G451533, GRMZM2G104632, GRMZM2G317743, GRMZM2G322618, GRMZM2G123407, GRMZM5G839762,
GRMZM2G134426, GRMZM2G308910, GRMZM2G703370, GRMZM2G301553, sbp5, GRMZM2G047308, GRMZM2G035445, GRMZM2G149383, GRMZM2G167492, GRMZM2G061465, GRMZM2G004006, GRMZM2G104484, GRMZM2G134878, GRMZM2G180071, GRMZM2G382052, GRMZM5G886952, GRMZM2G114899, GRMZM2G093119, GRMZM2G070912, GRMZM2G099144, AC197377.3_FG001, AC204573.3_FG015, GRMZM5G896604, GRMZM2G030265, GRMZM2G135444,
GRMZM2G512113, GRMZM2G024517, fea3, GRMZM2G137985, GRMZM5G824921, GRMZM2G307720, GRMZM2G117250, GRMZM2G046583, AC205345.3_FG002, GRMZM2G152616, GRMZM2G040170, GRMZM2G144146, AC205060.2_FG002, GRMZM2G117564, GRMZM2G127812, GRMZM2G137532, GRMZM2G167336, GRMZM2G058734, GRMZM2G469323, GRMZM2G109987, GRMZM2G107120, GRMZM2G062373, GRMZM2G112056, GRMZM2G173358, GRMZM2G142700,
GRMZM2G063184, GRMZM2G056686, AC197013.3_FG003, GRMZM2G170612, GRMZM2G131489, GRMZM2G078252, GRMZM2G117609, GRMZM2G046407, GRMZM2G457381, GRMZM2G365983, GRMZM2G127154, GRMZM2G345055, GRMZM2G312026, GRMZM2G061105, AC213621.5_FG002, GRMZM5G842165, GRMZM2G129775, GRMZM2G170307, GRMZM2G083347, GRMZM5G801019, AC200234.3_FG001, GRMZM2G333049, GRMZM2G137930, AC201798.4_FG005, GRMZM2G477200,
GRMZM2G115357, GRMZM2G078711, GRMZM2G318662, GRMZM2G350795, GRMZM2G124948, GRMZM2G088018, GRMZM2G156026, GRMZM2G455869, GRMZM2G113011, GRMZM2G396402, GRMZM2G132373, GRMZM2G406101, GRMZM2G016176, GRMZM2G409430, GRMZM2G429241, AC194356.3_FG002, GRMZM2G134517, GRMZM2G064775, GRMZM5G894233, GRMZM2G323172, GRMZM2G030259, GRMZM2G013318, GRMZM2G306024, GRMZM2G117060, GRMZM2G107286,
GRMZM2G094602, GRMZM2G177412, GRMZM2G447426, GRMZM2G368738, AC198357.3_FG002, GRMZM2G087714, GRMZM2G316517, GRMZM2G054007, GRMZM2G124602, GRMZM2G020704, GRMZM2G354604, AC191264.3_FG002, AC205250.3_FG004, GRMZM2G449085, GRMZM2G001500, GRMZM5G831305, GRMZM2G477829, AF546187.1_FG011, GRMZM6G028976, GRMZM2G307402, GRMZM2G180728, GRMZM2G452150, GRMZM5G805485, GRMZM5G849435, GRMZM2G174048,
GRMZM2G074483, GRMZM2G167149, GRMZM2G145589, GRMZM2G090262, AC202110.3_FG004, GRMZM5G871018, AC198506.3_FG001, GRMZM2G040995, AC200881.4_FG007, GRMZM2G064852, GRMZM2G078058, GRMZM2G053273, GRMZM2G055657, AC217313.3_FG001, GRMZM2G144630, GRMZM2G384338, GRMZM2G181194, AC202396.4_FG010, GRMZM5G880747, AC212823.4_FG003, GRMZM2G154892, GRMZM5G877925, GRMZM2G093729, GRMZM2G156255, GRMZM2G055124,
GRMZM2G070371, GRMZM2G160175, GRMZM2G470648, GRMZM2G103972, AC197705.4_FG004, GRMZM2G084465, GRMZM2G027344, GRMZM2G380789, GRMZM2G424625, GRMZM2G054678, GRMZM2G060544, GRMZM2G451506, GRMZM2G318652, GRMZM2G359038, GRMZM5G840002, GRMZM2G063355, GRMZM2G443953, GRMZM2G318180, GRMZM2G034206, GRMZM5G803488, GRMZM5G813474, AC190480.1_FG007, GRMZM2G134889, GRMZM2G162670, GRMZM2G701192,
GRMZM2G180879, GRMZM2G037500, GRMZM2G046861, AC195147.3_FG008, GRMZM2G352042, GRMZM2G039094, GRMZM2G014917, AC234202.1_FG005, GRMZM2G154641, GRMZM2G442645, GRMZM2G023999, GRMZM2G124963, GRMZM5G808836, GRMZM2G003411, GRMZM2G077562, GRMZM2G346133, GRMZM2G460988, GRMZM2G037140, GRMZM2G415117, GRMZM2G166445, GRMZM2G132882, AC190623.3_FG001, GRMZM2G032160, AC206968.3_FG001, GRMZM2G405499,
GRMZM2G021846, AC199790.4_FG013, GRMZM2G378949, GRMZM2G133716, AC183372.4_FG006, AC209051.3_FG003, GRMZM2G001853, GRMZM5G871419, GRMZM2G341058, AC217415.3_FG001, GRMZM2G427807, GRMZM2G014387, GRMZM2G097342, GRMZM2G501086, AC209206.3_FG014, GRMZM2G399212, GRMZM5G873431, GRMZM2G362470, AC205035.3_FG004, GRMZM2G132628, GRMZM2G111990, GRMZM2G441531, GRMZM2G141634, GRMZM2G046755, GRMZM2G126802,
GRMZM2G469721, GRMZM2G307368, AC209810.3_FG002, GRMZM2G103647, GRMZM2G051758, GRMZM5G863344, GRMZM2G014419, GRMZM2G452807, GRMZM2G041238, GRMZM2G704242, GRMZM2G034737, GRMZM5G899149, GRMZM2G332703, GRMZM2G380242, GRMZM2G306412, GRMZM2G156905, GRMZM2G058954, GRMZM2G326825, GRMZM2G092497, GRMZM2G090213, GRMZM2G004932, GRMZM2G395267, AC198518.3_FG005, GRMZM2G114873, GRMZM2G011523,
GRMZM2G074414, GRMZM2G036708, GRMZM2G031591, GRMZM2G022368, GRMZM2G377887, GRMZM2G172596, GRMZM2G410150, GRMZM2G086590, GRMZM2G124820, AC220927.3_FG001, GRMZM2G017584, GRMZM2G153531, GRMZM2G397540, GRMZM2G043353, GRMZM5G866271, AC205320.3_FG004, GRMZM2G474092, GRMZM2G342039, GRMZM2G062499, GRMZM2G085336, GRMZM2G439983, AC196489.3_FG002, GRMZM2G133743, GRMZM5G895573, GRMZM2G174080,
GRMZM2G133764, GRMZM2G701918, AC206223.3_FG004, GRMZM5G842965, GRMZM2G308503, GRMZM2G457624, GRMZM2G113423, GRMZM2G406043, GRMZM2G113902, GRMZM2G060714, AC215260.3_FG003, GRMZM2G357825, GRMZM2G136426, GRMZM2G117854, GRMZM2G072916, GRMZM5G827939, GRMZM2G356459, GRMZM5G875456, GRMZM2G083711, AC205703.4_FG010, GRMZM2G155314, GRMZM2G130034, GRMZM2G092568, GRMZM2G149145, GRMZM2G148721,
GRMZM2G145059, GRMZM2G327703, GRMZM2G050412, GRMZM2G003379, GRMZM2G400135, GRMZM2G061257, GRMZM2G140293, GRMZM2G102770, GRMZM2G026258, GRMZM2G046888, GRMZM5G871600, GRMZM2G059669, GRMZM2G359322, GRMZM2G157836, GRMZM2G180691, GRMZM2G141133, GRMZM2G109865, GRMZM2G074254, GRMZM2G050939, GRMZM5G803881, GRMZM2G075942, GRMZM2G019863, GRMZM2G043724, GRMZM2G119782, GRMZM2G047949,
GRMZM2G167658, GRMZM2G114789, GRMZM2G073250, GRMZM2G355959, AC193479.2_FG002, GRMZM2G097738, GRMZM2G409309, GRMZM2G053637, GRMZM6G879422, GRMZM2G700556, GRMZM2G178229, GRMZM2G362850, AC191067.3_FG005, GRMZM2G467348, GRMZM2G018044, GRMZM2G303149, GRMZM2G178209, GRMZM2G068316, AC185611.3_FG001, GRMZM2G136025, GRMZM2G087350, GRMZM2G067735, GRMZM2G181158, GRMZM2G087878, GRMZM2G171410,
GRMZM2G444446, GRMZM2G116427, GRMZM2G034271, GRMZM2G055678, GRMZM2G039359, GRMZM2G026969, GRMZM2G132340, GRMZM2G429322, GRMZM2G029863, GRMZM2G043396, GRMZM2G064590, GRMZM2G047021, GRMZM2G130016, GRMZM5G870571, AC197705.4_FG008, GRMZM2G341404, GRMZM2G106996, GRMZM5G834303, GRMZM5G899202, GRMZM2G426556, GRMZM2G144730, GRMZM2G118731, GRMZM2G024827, AC233901.1_FG005, GRMZM2G149994,
GRMZM2G039505, GRMZM2G157598, GRMZM2G122251, GRMZM2G086308, GRMZM2G140288, GRMZM2G302876, GRMZM2G095124, GRMZM2G068967, GRMZM2G312738, GRMZM2G062458, GRMZM2G317770, GRMZM2G018974, AC217264.3_FG001, GRMZM2G077752, GRMZM2G144024, AC209718.1_FG009, GRMZM2G457630, GRMZM2G052268, GRMZM2G125813, GRMZM2G012923, GRMZM2G119261, GRMZM5G827171, AC185108.3_FG011, GRMZM2G000093, AC232289.2_FG006,
GRMZM2G056608, GRMZM2G148941, GRMZM2G129889, GRMZM5G861659, GRMZM2G048644, GRMZM2G051855, GRMZM2G435756, GRMZM2G029514, GRMZM2G477632, GRMZM2G037164, GRMZM2G055464, GRMZM2G347489, GRMZM2G066496, GRMZM2G101460, GRMZM2G014979, GRMZM5G851140, GRMZM2G368380, GRMZM2G315734, GRMZM5G870342, AC212187.4_FG001, GRMZM2G029623, GRMZM2G089118, GRMZM2G375696, GRMZM2G312871, GRMZM2G373849,
GRMZM2G129058, GRMZM2G023257, GRMZM2G475683, GRMZM2G370155, GRMZM5G869311, GRMZM5G881077, GRMZM5G847387, GRMZM2G111082, GRMZM2G557683, GRMZM2G120973, GRMZM2G085538, GRMZM2G406413, GRMZM2G111225, GRMZM2G104760, GRMZM2G127846, GRMZM2G119778, GRMZM2G471080, GRMZM2G703371, GRMZM5G829928, GRMZM2G494186, GRMZM2G051697, GRMZM2G042981, GRMZM5G855311, GRMZM2G156088, GRMZM2G122734,
AC209062.3_FG002, GRMZM2G426591, GRMZM2G367777, GRMZM2G118385, GRMZM6G639283, GRMZM2G064601, GRMZM2G356817, GRMZM2G436986, GRMZM2G062657, GRMZM2G462433, GRMZM2G059663, GRMZM2G015654, GRMZM2G035170, GRMZM2G082387, GRMZM2G055025, GRMZM2G023081, GRMZM2G454719, GRMZM2G416544, GRMZM2G385428, GRMZM5G899714, GRMZM2G152549, AC194136.3_FG001, GRMZM5G808787, GRMZM2G704042, GRMZM2G077780,
AC214524.3_FG002, GRMZM2G139213, GRMZM2G181276, GRMZM2G395771, GRMZM2G111319, GRMZM2G417082, GRMZM2G061023, AC213846.4_FG003, GRMZM2G070138, GRMZM5G880306, GRMZM2G090381, ms23, GRMZM2G125339, GRMZM2G125081, GRMZM2G432566, GRMZM2G106513, GRMZM2G105725, GRMZM2G166230, GRMZM5G890043, GRMZM2G075227, GRMZM2G464846, GRMZM2G391288, GRMZM2G155464, GRMZM2G075488, GRMZM2G080262,
GRMZM2G078926, GRMZM2G146819, AC190560.2_FG002, GRMZM2G051806, GRMZM5G868908, GRMZM2G054267, mbd105, GRMZM2G142834, GRMZM2G037342, GRMZM2G014789, AC205886.3_FG001, GRMZM2G361593, GRMZM2G704270, GRMZM2G001956, GRMZM2G181362, GRMZM2G140116, GRMZM2G702344, GRMZM2G343445, GRMZM2G341216, GRMZM2G404126, GRMZM2G322129, AC197699.3_FG008, AC194912.3_FG003, GRMZM2G136700, GRMZM2G400175,
GRMZM2G136231, GRMZM2G075044, GRMZM2G414215, GRMZM2G164965, GRMZM2G030646, GRMZM2G000376, GRMZM2G082434, GRMZM2G453152, GRMZM5G810312, GRMZM2G100084, GRMZM2G331861, GRMZM2G133926, GRMZM2G059052, GRMZM2G101412, AC190496.1_FG002, GRMZM2G172451, GRMZM2G353822, GRMZM2G118462, GRMZM2G112483, GRMZM2G027167, GRMZM5G821968, GRMZM2G358161, GRMZM2G329944, GRMZM2G090469, GRMZM2G362557,
GRMZM2G104260, GRMZM2G078116, GRMZM2G034182, GRMZM2G404755, GRMZM2G305244, GRMZM2G013114, GRMZM2G096389, GRMZM2G148323, GRMZM2G165949, GRMZM2G359874, GRMZM2G117030, GRMZM2G127404, GRMZM5G880720, GRMZM2G150315, AC225555.3_FG007, GRMZM2G168099, GRMZM2G172904, GRMZM2G099295, GRMZM2G438456, GRMZM2G001869, GRMZM2G013607, AC233850.1_FG001, GRMZM2G419891, GRMZM2G040911, GRMZM2G048455,
GRMZM2G369472, GRMZM2G355574, GRMZM2G701839, GRMZM5G887390, GRMZM2G150532, GRMZM2G103812, GRMZM2G701068, AC217887.3_FG003, GRMZM2G058472, GRMZM2G531738, GRMZM2G134219, GRMZM2G355846, GRMZM2G102161, GRMZM2G031620, GRMZM2G383154, GRMZM2G138829, AC218152.3_FG005, GRMZM2G110131, GRMZM2G078143, GRMZM2G046472, GRMZM2G364375, GRMZM2G180021, GRMZM2G362368, AC206647.3_FG003, GRMZM6G435553,
GRMZM2G007981, GRMZM2G173404, GRMZM2G102811, GRMZM2G012404, GRMZM2G373914, GRMZM2G100454, RAB2B, GRMZM2G702977, GRMZM2G372961, GRMZM5G837869, GRMZM2G087880, GRMZM2G322582, GRMZM2G440349, GRMZM2G055785, GRMZM2G057483, GRMZM2G118205, GRMZM2G379252, GRMZM5G852776, GRMZM2G324780, GRMZM2G574887, GRMZM5G822593, GRMZM2G150348, GRMZM6G998221, AC210013.4_FG019, AC210013.4_FG009,
AC209877.3_FG002, GRMZM2G132531, AC209257.4_FG006, GRMZM2G050495, GRMZM2G430995, GRMZM2G372928, GRMZM2G380094, GRMZM5G885473, GRMZM2G422373, GRMZM2G071119, GRMZM2G466292, GRMZM2G096996, GRMZM2G419252, GRMZM2G703444, GRMZM2G142093, GRMZM2G099669, GRMZM5G877108, GRMZM2G176489, GRMZM2G451050, GRMZM2G702529, GRMZM2G552956, GRMZM2G417594, GRMZM2G098712, AC206788.3_FG015, GRMZM2G166208,
AC190851.3_FG003, GRMZM2G008726, GRMZM5G809578, GRMZM2G074107, GRMZM2G008622, GRMZM2G552966, GRMZM2G362828, GRMZM5G838388, GRMZM2G441444, GRMZM2G110358, GRMZM5G870970, GRMZM2G008032, GRMZM2G013639, GRMZM2G093276, GRMZM2G329909, GRMZM2G028945, GRMZM5G824388, GRMZM2G117113, GRMZM2G110894, AC212323.4_FG007, AC210892.4_FG006, GRMZM2G447806, GRMZM2G354335, GRMZM2G342217, GRMZM5G879583,
GRMZM2G495837, AC217415.3_FG004, GRMZM2G049902, sbp20, AC205712.3_FG003, GRMZM2G311898, GRMZM5G846152, GRMZM2G704181, GRMZM2G169121, GRMZM2G142875, AC215309.3_FG004, GRMZM2G113779, GRMZM2G052667, GRMZM2G124026, GRMZM2G041231, GRMZM2G064089, GRMZM2G355221, GRMZM2G178351, GRMZM2G158130, AC233967.1_FG001, GRMZM2G014376, GRMZM6G608324, GRMZM2G115707, GRMZM2G058370, GRMZM2G128268,
GRMZM5G809195, GRMZM2G110324, GRMZM2G009624, GRMZM2G435294, GRMZM2G066876, GRMZM2G107798, GRMZM2G089721, GRMZM2G147390, GRMZM5G876644, GRMZM2G140991, GRMZM2G062416, GRMZM5G832473, GRMZM5G803318, GRMZM2G047321, GRMZM2G396527, GRMZM2G028676, AC197082.3_FG004, GRMZM2G159937, GRMZM2G064584, GRMZM2G143955, GRMZM2G472171, GRMZM2G402797, GRMZM2G306105, GRMZM2G011347, GRMZM5G886989,
GRMZM5G891430, GRMZM2G344936, GRMZM2G158736, AC203847.3_FG009, GRMZM5G882708, GRMZM2G057186, AC215875.3_FG001, GRMZM2G168833, GRMZM2G046618, GRMZM5G801031, GRMZM2G037422, GRMZM2G330019, GRMZM5G839592, GRMZM2G704466, GRMZM2G009406, GRMZM2G438202, GRMZM2G162623, GRMZM2G157068, GRMZM2G004414, GRMZM2G001750, GRMZM2G070392, GRMZM2G177561, GRMZM2G156126, GRMZM5G877956, GRMZM2G169089,
GRMZM2G134761, GRMZM2G141244, GRMZM2G414278, GRMZM2G018006, GRMZM2G033570, GRMZM2G115909, GRMZM2G055768, GRMZM2G702135, GRMZM2G134468, GRMZM2G069765, GRMZM2G701204, GRMZM2G025875, GRMZM2G125175, GRMZM2G415955, GRMZM2G167766, GRMZM2G008710, GRMZM2G178415, GRMZM2G108118, AC209987.4_FG002, GRMZM2G168108, GRMZM5G822237, GRMZM2G066555, GRMZM2G100889, GRMZM2G097081, GRMZM2G326328,
GRMZM2G373459, GRMZM2G453388, GRMZM2G045981, GRMZM2G438652, GRMZM2G101769, GRMZM2G177490, AC202940.3_FG004, GRMZM2G075002, GRMZM2G425728, GRMZM2G080575, GRMZM2G168519, GRMZM2G089086, GRMZM2G071163, GRMZM2G309316, GRMZM2G068763, GRMZM2G162065, AC186667.3_FG007, GRMZM2G313754, AC184764.3_FG003, GRMZM2G076087, GRMZM2G006219, GRMZM5G878615, GRMZM2G026889, GRMZM2G130085, GRMZM2G066169,
GRMZM2G053707, GRMZM2G109144, GRMZM5G815176, AC234152.1_FG002, GRMZM2G091825, GRMZM2G139391, GRMZM2G400821, GRMZM2G174396, GRMZM2G094500, GRMZM2G373247, AC187099.5_FG005, GRMZM2G051792, GRMZM5G805030, GRMZM2G096952, GRMZM2G056056, GRMZM2G151440, GRMZM2G441541, AC177893.3_FG003, GRMZM2G365961, GRMZM2G141150, GRMZM2G391746, GRMZM2G142390, AC185130.2_FG004, GRMZM2G093647, GRMZM2G056350,
GRMZM2G154648, GRMZM2G054706, GRMZM2G126928, GRMZM2G476049, GRMZM2G062524, GRMZM2G110067, GRMZM2G703514, GRMZM2G132633, GRMZM2G348873, GRMZM2G118599, GRMZM2G700011, GRMZM5G854901, GRMZM2G356618, GRMZM2G475185, GRMZM2G047362, GRMZM2G350633, GRMZM5G869532, AC205331.3_FG004, GRMZM2G388018, GRMZM5G871463, GRMZM2G006965, GRMZM2G011559, GRMZM2G374629, GRMZM2G450071, GRMZM2G132464,
GRMZM2G002858, GRMZM2G074393, GRMZM2G119209, GRMZM2G116135, GRMZM2G125460, GRMZM5G882399, GRMZM2G330422, GRMZM2G324863, GRMZM2G458879, GRMZM2G416509, GRMZM5G871131, GRMZM2G109627, GRMZM5G847599, GRMZM2G161380, GRMZM2G467671, GRMZM2G017685, GRMZM2G318843, GRMZM5G814596, GRMZM2G153987, AC186684.4_FG001, GRMZM2G175419, GRMZM2G702991, GRMZM2G340108, GRMZM2G702207, AC212979.2_FG006,
GRMZM2G466345, AC203777.3_FG001, GRMZM2G399136, GRMZM5G863364, GRMZM2G427106, GRMZM2G170044, GRMZM2G073979, GRMZM2G023436, GRMZM5G888620, GRMZM2G312602, GRMZM2G174087, AC203865.3_FG001, GRMZM2G025157, GRMZM2G167431, AC208042.3_FG005, GRMZM2G003057, AC200884.4_FG002, GRMZM2G700990, GRMZM2G103773, GRMZM2G404121, GRMZM2G027519, GRMZM2G104176, GRMZM2G104456, GRMZM2G121404, GRMZM2G168301,
GRMZM2G145133, GRMZM2G104529, GRMZM2G081930, AC233910.1_FG010, GRMZM2G107616, GRMZM2G064597, GRMZM2G175912, GRMZM2G046288, GRMZM2G060726, AC203909.3_FG007, GRMZM2G329293, GRMZM2G441029, GRMZM2G176327, GRMZM2G118693, GRMZM2G153635, GRMZM2G513737, GRMZM2G090422, AC205615.4_FG002, AC195785.3_FG004, GRMZM2G429807, GRMZM6G514393, GRMZM2G308106, GRMZM2G441489, AC204325.3_FG003, GRMZM2G179693,
GRMZM2G521781, GRMZM2G164418, AC214359.3_FG003, GRMZM2G172158, GRMZM2G032163, AC234190.1_FG001, GRMZM2G034442, GRMZM2G028969, GRMZM2G322047, GRMZM2G461907, AC208434.3_FG007, GRMZM2G300600, GRMZM2G176748, GRMZM2G418223, GRMZM2G404767, AC194428.3_FG007, GRMZM2G163843, GRMZM2G382009, GRMZM5G845280, GRMZM2G399362, GRMZM2G160925, GRMZM5G868061, GRMZM2G135461, GRMZM2G050309, GRMZM5G811069,
GRMZM2G128731, GRMZM2G369987, GRMZM2G063931, GRMZM2G152135, GRMZM6G820695, GRMZM2G071307, GRMZM2G172574, GRMZM2G030038, GRMZM2G018046, GRMZM2G165177, AC201767.3_FG003, AC234203.1_FG004, GRMZM2G403151, GRMZM2G142150, GRMZM2G074530, GRMZM2G137525, AC233870.1_FG003, GRMZM2G146688, GRMZM2G007715, GRMZM2G026724, AC233882.1_FG003, GRMZM2G330218, GRMZM2G413263, GRMZM2G424075, GRMZM2G099745,
GRMZM2G029833, GRMZM5G817058, GRMZM2G070178, GRMZM2G006252, GRMZM2G481964, GRMZM2G176998, GRMZM2G178847, GRMZM2G408096, AC200225.5_FG001, AC202187.4_FG003, GRMZM2G040905, GRMZM2G027726, AC231745.1_FG004, GRMZM2G011240, GRMZM5G818977, GRMZM2G581155, GRMZM2G322866, GRMZM2G181258, GRMZM2G409286, GRMZM2G052279, GRMZM2G366301, AC183817.2_FG002, GRMZM2G012814, GRMZM2G027756, GRMZM2G338539,
GRMZM5G841757, AC190978.3_FG007, GRMZM2G455859, GRMZM2G479018, GRMZM2G116750, GRMZM2G096759, GRMZM2G105682, GRMZM5G804470, GRMZM2G083081, AC202015.3_FG004, GRMZM2G113899, GRMZM2G175065, GRMZM2G153138, GRMZM2G371933, GRMZM2G053071, GRMZM2G174568, GRMZM2G314297, MIR166a, GRMZM2G140083, GRMZM5G875676, GRMZM2G079080, AC202076.3_FG009, GRMZM2G415215, GRMZM2G000278, GRMZM2G152411,
GRMZM2G038855, GRMZM2G008029, GRMZM5G801953, GRMZM2G325850, GRMZM2G151717, GRMZM2G120933, GRMZM2G011636, GRMZM2G034647, GRMZM2G152007, GRMZM2G348238, GRMZM2G091373, GRMZM2G064951, GRMZM5G846916, GRMZM2G153444, GRMZM2G062471, GRMZM2G181002, AC217351.3_FG010, GRMZM5G888934, GRMZM2G057672, an1, GRMZM2G073578, GRMZM2G306741, GRMZM2G034197, GRMZM2G079583, GRMZM2G381470,
GRMZM5G863198, GRMZM2G701349, GRMZM2G551108, GRMZM2G031941, GRMZM2G412156, GRMZM2G067946, GRMZM5G868671, GRMZM2G113418, GRMZM2G315692, GRMZM2G077131, GRMZM2G019106, GRMZM2G390475, GRMZM2G379348, GRMZM2G173413, AC218457.2_FG013, GRMZM2G109284, AC203394.3_FG004, GRMZM2G176375, GRMZM2G453956, AC194467.3_FG006, GRMZM2G476914, GRMZM2G106531, GRMZM5G862467, GRMZM2G038893, GRMZM2G078995,
GRMZM2G702697, GRMZM2G143878, AC233865.1_FG003, GRMZM2G378770, GRMZM2G356545, GRMZM2G438602, GRMZM2G000453, GRMZM2G703462, GRMZM2G167686, AC225555.3_FG005, GRMZM2G445881, GRMZM2G075132, AC211749.4_FG007, GRMZM2G042733, GRMZM5G825902, GRMZM2G469162, AC203363.3_FG007, GRMZM2G701333, GRMZM2G469469, GRMZM2G046919, GRMZM5G802801, GRMZM2G085885, GRMZM2G002002, GRMZM2G066902, GRMZM2G075436,
GRMZM2G177867, GRMZM2G061783, GRMZM2G400352, GRMZM2G168476, GRMZM2G051943, GRMZM2G437187, GRMZM2G101149, GRMZM2G386228, GRMZM2G089750, GRMZM2G048836, GRMZM2G443111, GRMZM2G351074, GRMZM2G015925, AC195946.3_FG003, GRMZM2G469142, GRMZM2G126218, GRMZM2G325650, GRMZM2G043782, GRMZM2G010286, GRMZM2G170397, GRMZM2G057436, GRMZM5G875732, GRMZM2G150806, GRMZM2G126988, AC194977.2_FG004,
GRMZM2G068714, GRMZM2G027535, GRMZM2G014832, GRMZM2G011667, GRMZM2G477205, GRMZM2G139407, GRMZM2G108509, GRMZM2G082097, GRMZM2G379219, GRMZM2G045452, GRMZM2G373447, AC206227.4_FG001, AC192177.3_FG008, GRMZM2G105330, AC208826.3_FG004, GRMZM2G311390, GRMZM2G149943, GRMZM2G324973, GRMZM2G120574, GRMZM2G056079, GRMZM2G034727, AC202900.3_FG001, GRMZM2G057637, AC233853.1_FG003, GRMZM2G174834,
GRMZM2G025959, GRMZM2G105065, AC216891.3_FG004, GRMZM2G448583, GRMZM2G105429, GRMZM2G165042, AC213463.3_FG002, GRMZM2G055320, GRMZM2G329584, GRMZM2G400223, AC200725.4_FG003, GRMZM2G032042, AC197699.3_FG010, AC207740.3_FG005, GRMZM2G160569, GRMZM2G389233, GRMZM2G137366, AC216246.2_FG002, GRMZM2G113583, GRMZM2G137849, AC190985.3_FG006, GRMZM2G466931, GRMZM2G111028, GRMZM2G000674, GRMZM2G478238,
GRMZM2G076387, GRMZM5G894416, GRMZM2G119635, GRMZM2G089106, lox4, GRMZM2G051894, GRMZM2G136977, GRMZM2G073929, GRMZM2G458888, GRMZM2G165521, GRMZM6G655332, GRMZM2G701998, GRMZM2G429237, GRMZM2G103033, AC217842.3_FG001, GRMZM2G075594, GRMZM2G039983, GRMZM2G320703, GRMZM2G065461, GRMZM2G172555, GRMZM2G113203, GRMZM2G145978, GRMZM2G045704, GRMZM2G144995, GRMZM2G132956

Family: ERF
